Organism: Rhodovulum marinum. Proteins placed by automatic annotation (unreviewed entries).

Sub-pathway: L-homocysteine from S-adenosyl-L-homocysteine
Step 1 of 1: adenosylhomocysteinase (EC 3.13.2.1). Genes: ahcY (EV662_108189, A0A4R2PY95)
  S-adenosyl-L-homocysteine + H2O = L-homocysteine + adenosine [RHEA:21708]

Pathway: L-homocysteine biosynthesis (amino-acid biosynthesis) in Rhodovulum marinum.
